XMP biosynthesis via salvage pathway in Dickeya poaceiphila

Class: Purine metabolism. Proteins placed by automatic annotation (unreviewed entries).

Sub-pathway: XMP from xanthine
Step 1 of 1: xanthine phosphoribosyltransferase (EC 2.4.2.22); hypoxanthine phosphoribosyltransferase (EC 2.4.2.8). Genes: gpt (Dpoa569_0003014, A0A5B8IEW5)
  XMP + diphosphate = xanthine + 5-phospho-alpha-D-ribose 1-diphosphate [RHEA:10800]
  GMP + diphosphate = guanine + 5-phospho-alpha-D-ribose 1-diphosphate [RHEA:25424]
  IMP + diphosphate = hypoxanthine + 5-phospho-alpha-D-ribose 1-diphosphate [RHEA:17973]
